Organism: Nocardiopsis gilva YIM 90087. Proteins placed by automatic annotation (unreviewed entries).

Sub-pathway: AMP from ADP
Step 1 of 1: adenylate kinase (EC 2.7.4.3). Genes: adk (CDO52_25115, A0A223SC51)
  AMP + ATP = 2 ADP [RHEA:12973]

Sub-pathway: AMP from adenine
Step 1 of 1: adenine phosphoribosyltransferase (EC 2.4.2.7). Genes: apt (CDO52_19255, A0A223S954)
  AMP + diphosphate = 5-phospho-alpha-D-ribose 1-diphosphate + adenine [RHEA:16609]

Pathway: AMP biosynthesis via salvage pathway (purine metabolism) in Nocardiopsis gilva YIM 90087.
